Ribosome - Streptomyces vinaceusdrappus
KEGG pathway svq03010
Organism: Streptomyces vinaceusdrappus (Prokaryotes > Bacteria > Actinomycetota > Streptomyces)
The steps and any description are KEGG's general ones. This genome's genes are matched to them by orthology.
Only part of this genome's gene assignments is listed here.
Class: Genetic Information Processing > Translation

Genes
  rplJ (N6Q81_20845): large subunit ribosomal protein L10 [K02864]
  rplK (N6Q81_20825): large subunit ribosomal protein L11 [K02867]
  rplN (N6Q81_21045): large subunit ribosomal protein L14 [K02874]
  rplO (N6Q81_21090): large subunit ribosomal protein L15 [K02876]
  rplP (N6Q81_21030): large subunit ribosomal protein L16 [K02878]
  rplR (N6Q81_21075): large subunit ribosomal protein L18 [K02881]
  rplT (N6Q81_07415): large subunit ribosomal protein L20 [K02887]
  rplU (N6Q81_12170): large subunit ribosomal protein L21 [K02888]
  rplV (N6Q81_21020): large subunit ribosomal protein L22 [K02890]
  rplW (N6Q81_21005): large subunit ribosomal protein L23 [K02892]
  rplX (N6Q81_21050): large subunit ribosomal protein L24 [K02895]
  N6Q81_14630: 50S ribosomal protein L25/general stress protein Ctc [K02897]
  rpmA (N6Q81_12165): large subunit ribosomal protein L27 [K02899]
  rpmB (N6Q81_19250): large subunit ribosomal protein L28 [K02902]
  rpmB (N6Q81_24890): large subunit ribosomal protein L28 [K02902]
  rpmC (N6Q81_21035): large subunit ribosomal protein L29 [K02904]
  rplC (N6Q81_20995): large subunit ribosomal protein L3 [K02906]
  rpmD (N6Q81_21085): large subunit ribosomal protein L30 [K02907]
  rpmG (N6Q81_19255): large subunit ribosomal protein L33 [K02913]
  rpmG (N6Q81_20755): large subunit ribosomal protein L33 [K02913]
  rpmG (N6Q81_32280): large subunit ribosomal protein L33 [K02913]
  rpmH (N6Q81_17560): large subunit ribosomal protein L34 [K02914]
  rpmI (N6Q81_07420): large subunit ribosomal protein L35 [K02916]
  rpmJ (N6Q81_21125): large subunit ribosomal protein L36 [K02919]
  rplE (N6Q81_21055): large subunit ribosomal protein L5 [K02931]
  rplI (N6Q81_17410): large subunit ribosomal protein L9 [K02939]
  rpsA (N6Q81_09505): small subunit ribosomal protein S1 [K02945]
  rpsK (N6Q81_21135): small subunit ribosomal protein S11 [K02948]
  rpsL (N6Q81_20870): small subunit ribosomal protein S12 [K02950]
  rpsM (N6Q81_21130): small subunit ribosomal protein S13 [K02952]
  rpsP (N6Q81_25045): small subunit ribosomal protein S16 [K02959]
  rpsQ (N6Q81_21040): small subunit ribosomal protein S17 [K02961]
  rpsR (N6Q81_17415): small subunit ribosomal protein S18 [K02963]
  rpsR (N6Q81_19270): small subunit ribosomal protein S18 [K02963]
  rpsS (N6Q81_21015): small subunit ribosomal protein S19 [K02965]
  rpsB (N6Q81_25135): small subunit ribosomal protein S2 [K02967]
  rpsC (N6Q81_21025): small subunit ribosomal protein S3 [K02982]
  rpsD (N6Q81_06915): small subunit ribosomal protein S4 [K02986]
  rpsE (N6Q81_21080): small subunit ribosomal protein S5 [K02988]
  rpsF (N6Q81_17425): small subunit ribosomal protein S6 [K02990]
  rpsG (N6Q81_20875): small subunit ribosomal protein S7 [K02992]
  rpsH (N6Q81_21065): small subunit ribosomal protein S8 [K02994]
  rpsI (N6Q81_21170): small subunit ribosomal protein S9 [K02996]
